Citric Acid Cycle in Mycobacterium parascrofulaceum ATCC BAA 614
Subsystem of EMBL GEMs Mycobacterium parascrofulaceum ATCC BAA 614, a genome-scale metabolic model of Mycobacterium parascrofulaceum ATCC BAA 614. It holds 14 reactions and 20 genes.
The model file names no subsystems; reactions are grouped by the subsystem or pathway that their identifiers have in BiGG, VMH, KEGG or MetaCyc, so a group may be only a fragment of its pathway.

1. Oxoglutarate dehydrogenase (dihydrolipoamide S-succinyltransferase), EC 2.3.1.61
   CoA + S Succinyldihydrolipoamide -> Succinyl-CoA + Dihydrolipoamide  (cytosol)
   Genes: WP_007170845.1

2. Succinyl-CoA synthetase (ADP-forming), EC 6.2.1.5
   ATP + CoA + Succinate <-> ADP + Phosphate + Succinyl-CoA  (cytosol)
   Genes: WP_007168758.1 and WP_007168759.1

3. Fumarate reductase, EC 1.3.99.1
   2-Demethylmenaquinol 8 + Fumarate -> 2-Demethylmenaquinone 8 + Succinate  (cytosol)
   Genes: (WP_007167354.1 and WP_007168000.1 and WP_007168001.1 and WP_085981583.1) or (WP_007167355.1 and WP_007168000.1 and WP_007168001.1 and WP_085981583.1) or (WP_007168000.1 and WP_007168001.1 and WP_085981529.1 and WP_085981583.1)

4. Fumarase, EC 4.2.1.2
   Fumarate + H2O <-> L-Malate  (cytosol)
   Genes: WP_007169003.1

5. Malate dehydrogenase, EC 1.1.1.37
   L-Malate + NAD+ <-> H+ + NADH + Oxaloacetate  (cytosol)
   Genes: WP_040622507.1

6. Citrate synthase, EC 2.3.3.3
   Acetyl-CoA + H2O + Oxaloacetate -> Citrate + CoA + H+  (cytosol)
   Genes: WP_007168701.1 or WP_007168703.1

7. Aconitase, EC 4.2.1.3
   Citrate <-> Isocitrate  (cytosol)
   Genes: WP_007171848.1

8. Isocitrate dehydrogenase (NADP), EC 1.1.1.42
   Isocitrate + NADP+ <-> 2-Oxoglutarate + CO2 + NADPH  (cytosol)
   Genes: WP_007167985.1 or WP_007167986.1

9. 2 oxoglutarate decarboxylase, EC 4.1.1.71
   2-Oxoglutarate + H+ -> CO2 + Succinic semialdehyde  (cytosol)
   Genes: WP_040622819.1

10. Citrate lyase, EC 4.1.3.6
   Citrate -> Acetate + Oxaloacetate  (cytosol)
   Genes: WP_007169449.1

11. Malate dehydrogenase (ubiquinone 8 as acceptor)
   L-Malate + Ubiquinone-8 -> Oxaloacetate + Ubiquinol-8  (cytosol)
   Genes: WP_040623864.1

12. Malate dehydrogenase (menaquinone 8 as acceptor)
   L-Malate + Menaquinone 8 -> Menaquinol 8 + Oxaloacetate  (cytosol)
   Genes: WP_040623864.1

13. Fumarate reductase
   Fumarate + Menaquinol 8 -> Menaquinone 8 + Succinate  (cytosol)
   Genes: (WP_007167354.1 and WP_007168000.1 and WP_007168001.1 and WP_085981583.1) or (WP_007167355.1 and WP_007168000.1 and WP_007168001.1 and WP_085981583.1) or (WP_007168000.1 and WP_007168001.1 and WP_085981529.1 and WP_085981583.1)

14. Succinate dehydrogenase, EC 1.3.5.1
   FADH2 + Fumarate -> FAD + Succinate  (cytosol)
   Genes: WP_007167976.1 or (WP_007167354.1 and WP_007168000.1 and WP_007168001.1 and WP_085981583.1) or (WP_007167355.1 and WP_007168000.1 and WP_007168001.1 and WP_085981583.1) or (WP_007168000.1 and WP_007168001.1 and WP_085981529.1 and WP_085981583.1)